# Streptomycin biosynthesis - Acetobacter senegalensis
KEGG pathway asz00521
Organism: Acetobacter senegalensis (Prokaryotes > Bacteria > Alphaproteobacteria > Acetobacter)
Genes are placed on KEGG's reference pathway by orthology. The organism may not use every step.
Class: Metabolism > Biosynthesis of other secondary metabolites

Streptomycin is an aminocyclitol-aminoglycoside antibiotic produced by Streptomyces griseus. Streptomycin consists of aminocyclitol (streptidine), 6-deoxyhexose (streptose), and N-methyl-L-glucosamine moieties, which are formed by independent biosynthetic pathways. All of the moieties are derived from D-glucose. The streptidine moiety is synthesized via myo-inositol, which is then oxidized at C-1 and transaminated to give scyllo-inosamine. After phosphorylation, the compound is transamidinated by arginine. The same procedure is repeated at the C-3 position. The streptose moiety is made from D-glucose via a dTDP-glucose pathway. The exact biosynthetic route for the N-methyl-L-glucosamine moiety is unknown, though the biosynthetic gene cluster have been proposed.

dTDP-L-Rha biosynthesis, Glc-1P => dTDP-L-Rha (module M00793, complete in this genome)
1. D-Glucose 1-phosphate => dTDP-glucose. dTTP + D-Glucose 1-phosphate <=> Diphosphate + dTDP-glucose (R02328, EC 2.7.7.24). Catalysed by glucose-1-phosphate thymidylyltransferase: rmlA (ASN_1736).
2. dTDP-glucose => dTDP-4-oxo-6-deoxy-D-glucose. dTDP-glucose <=> dTDP-4-oxo-6-deoxy-D-glucose + H2O (R06513, EC 4.2.1.46). Catalysed by dTDP-glucose 4,6-dehydratase: rmlB (ASN_1737).
3. dTDP-4-oxo-6-deoxy-D-glucose <=> dTDP-4-dehydro-beta-L-rhamnose (R06514, EC 5.1.3.13). Catalysed by dTDP-4-dehydrorhamnose 3,5-epimerase: rfbC (ASN_1735).
4. dTDP-4-dehydro-beta-L-rhamnose => dTDP-L-rhamnose. dTDP-L-rhamnose + NADP+ <=> dTDP-4-dehydro-beta-L-rhamnose + NADPH + H+ (R02777, EC 1.1.1.133). Catalysed by dTDP-4-dehydrorhamnose reductase: rfbD (ASN_1734).

Further reactions
D-Glucose 1-phosphate <=> D-Glucose 6-phosphate (R08639, EC 5.4.2.2). Catalysed by phosphoglucomutase: pgm (ASN_2813).
1D-myo-Inositol 3-phosphate => myo-Inositol. 1D-myo-Inositol 3-phosphate + H2O <=> myo-Inositol + Orthophosphate (R01187, EC 3.1.3.25). Catalysed by myo-inositol-1(or 4)-monophosphatase: suhB (ASN_455), suhB (ASN_3679).

Compounds on the reference map, across all species
D-Glucose; D-Glucose 6-phosphate; D-Glucose 1-phosphate; myo-Inositol; Streptomycin; dTDP-4-dehydro-beta-L-rhamnose; 2,4,6/3,5-Pentahydroxycyclohexanone; dTDP-glucose; Streptidine 6-phosphate; Streptomycin 6-phosphate; 1-Amino-1-deoxy-scyllo-inositol; Dihydrostreptomycin 6-phosphate; 1-Amino-1-deoxy-scyllo-inositol 4-phosphate; 1-Guanidino-1-deoxy-scyllo-inositol 4-phosphate; 1D-1-Guanidino-3-amino-1,3-dideoxy-scyllo-inositol; dTDP-L-rhamnose; dTDP-L-dihydrostreptose; 1D-myo-Inositol 3-phosphate; 1-Guanidino-1-deoxy-scyllo-inositol; 1D-1-Guanidino-1-deoxy-3-dehydro-scyllo-inositol; O-(1->4)-alpha-L-Dihydrostreptosyl-streptidine 6-phosphate; NDP-N-methyl-L-glucosamine; N1-Amidinostreptamine 6-phosphate; dTDP-4-oxo-6-deoxy-D-glucose

Modules complete in this genome
dTDP-L-Rha biosynthesis, Glc-1P => dTDP-L-Rha (M00793)

Related pathways
Polyketide sugar unit biosynthesis
